Chromatin organisation > nucleosome remodeling > SWR1 chromatin remodeling complex > SWR1/NuA4-complexes shared module
Lonicera japonica, MapMan bin assignment (PLAZA 5.0)

Identifier: 12.4.4.7
Parent bin: Chromatin organisation > nucleosome remodeling > SWR1 chromatin remodeling complex
Child terms with annotated genes: Chromatin organisation > nucleosome remodeling > SWR1 chromatin remodeling complex > SWR1/NuA4-complexes shared module > component ARP4 (1); Chromatin organisation > nucleosome remodeling > SWR1 chromatin remodeling complex > SWR1/NuA4-complexes shared module > component YAF9 (3); Chromatin organisation > nucleosome remodeling > SWR1 chromatin remodeling complex > SWR1/NuA4-complexes shared module > recruitment factor component SWC4 (2)

Chromatin organisation > nucleosome remodeling > SWR1 chromatin remodeling complex > SWR1/NuA4-complexes shared module > component ARP4 (1):
- Lj9C429T7

Chromatin organisation > nucleosome remodeling > SWR1 chromatin remodeling complex > SWR1/NuA4-complexes shared module > component YAF9 (3):
- Lj4A217T67
- Lj9A384T37
- Lj9C386T1

Chromatin organisation > nucleosome remodeling > SWR1 chromatin remodeling complex > SWR1/NuA4-complexes shared module > recruitment factor component SWC4 (2):
- Lj1A14G70
- Lj1C336G0
